A KEGG organism pathway
Organism: Lysinibacillus irui (Prokaryotes > Bacteria > Bacilli > Lysinibacillus)
Derived from the reference map by orthology, which does not show that the pathway is active here.
Only part of this genome's gene assignments is listed here.

## Genes
  ffs (OU989_00210): signal recognition particle 4.5S RNA [K01983]
  secA2 (OU989_02855): accessory Sec system translocase SecA2 [K03070; EC 7.4.2.8]
  secA (OU989_03100): preprotein translocase subunit SecA [K03070; EC 7.4.2.8]
  secE (OU989_21745): preprotein translocase subunit SecE [K03073]
  secG (OU989_18205): preprotein translocase subunit SecG [K03075]
  secY (OU989_21545): preprotein translocase subunit SecY [K03076]
  lepB (OU989_04620): signal peptidase I [K03100; EC 3.4.21.89]
  lepB (OU989_12680): signal peptidase I [K03100; EC 3.4.21.89]
  lspA (OU989_04285): signal peptidase II [K03101; EC 3.4.23.36]
  ffh (OU989_04590): signal recognition particle protein [K03106; EC 3.6.5.4]
  ftsY (OU989_04580): fused signal recognition particle receptor [K03110]
  tatC (OU989_00845): sec-independent protein translocase protein TatC [K03118]
  tatC (OU989_19915): sec-independent protein translocase protein TatC [K03118]
  yajC (OU989_15580): preprotein translocase subunit YajC [K03210]
  yidC (OU989_02355): YidC/Oxa1 family membrane protein insertase [K03217]
  yidC (OU989_20160): YidC/Oxa1 family membrane protein insertase [K03217]
  yidC (OU989_22440): YidC/Oxa1 family membrane protein insertase [K03217]
  secDF (OU989_15555): SecD/SecF fusion protein [K12257]

Name of this pathway: Protein export - Lysinibacillus irui
KEGG pathway liu03060
Class: Genetic Information Processing > Folding, sorting and degradation

The protein export is the active transport of proteins from the cytoplasm to the exterior of the cell, or to the periplasmic compartment in Gram-negative bacteria. The sec dependent pathway is the general protein export system that transports newly synthesized proteins into or across the cell membrane. The translocation channel is formed from a conserved trimeric membrane protein complex, called the Sec61/SecY complex. The twin-arginine translocation (Tat) pathway is another protein transport system that transports folded proteins in bacteria, archaea, and chloroplasts. Many Tat systems comprise three functionally different membrane proteins, TatA, TatB, and TatC, but TatA and TatE seem to have overlapping functions, with TatA having by far the more important role.
